N-acetylmuramate degradation in Candidatus Francisella endociliophora

Class: Amino-sugar metabolism. Proteins placed by automatic annotation (unreviewed entries).

Member: N-acetylmuramic acid 6-phosphate etherase (EC 4.2.1.126). Genes: murQ (LO80_08125, A0A097EQX4)
  N-acetyl-D-muramate 6-phosphate + H2O = N-acetyl-D-glucosamine 6-phosphate + (R)-lactate [RHEA:26410]
